A KEGG organism pathway
Organism: Mycetocola spongiae (Prokaryotes > Bacteria > Actinomycetota > Mycetocola)
Derived from the reference map by orthology, which does not show that the pathway is active here.

Genes:
  mfd (KXZ72_13635): transcription-repair coupling factor [K03723; EC 5.6.2.4]
  uvrA (KXZ72_03355): excinuclease ABC subunit UvrA [K03701]
  uvrB (KXZ72_03370): excinuclease ABC subunit UvrB [K03702]
  uvrC (KXZ72_03350): excinuclease ABC subunit UvrC [K03703]
  KXZ72_11980: UvrD-helicase domain-containing protein [K03657; EC 5.6.2.4]
  KXZ72_14170: ATP-dependent helicase [K03657; EC 5.6.2.4]
  KXZ72_14215: ATP-dependent helicase [K03657; EC 5.6.2.4]
  polA (KXZ72_03450): DNA polymerase I [K02335; EC 2.7.7.7]
  ligA (KXZ72_00480): NAD-dependent DNA ligase LigA [K01972; EC 6.5.1.2]
  KXZ72_12675: DEAD/DEAH box helicase [K10843; EC 5.6.2.4]

This pathway is Nucleotide excision repair - Mycetocola spongiae.
KEGG pathway mspo03420
Class: Genetic Information Processing > Replication and repair
